Organism: Xenopus tropicalis

Receptors in cell-cell communication lists:
1. nectin1: listed by ConnectomeDB2025; inferred from the human pair; PMID 11544254, 12011057

Ligand: nectin4
Protein name: Nectin-4